Peptide metabolism in Barnesiella intestinihominis ERR2221140
Subsystem of AGORA2 Barnesiella intestinihominis ERR2221140, a genome-scale metabolic model of Barnesiella intestinihominis ERR2221140, version 2.01. It holds 18 reactions and 3 genes.

- L-alanyl-L-aspartate + H2O <=> L-alanine + L-aspartate in the cytosol. Hydrolysis of L-alanyl-L-aspartate (EC 3.4.11.23), encoded by ERR2221140.contigs.RAST.CDS.358 or (ERR2221140.contigs.RAST.CDS.796 or ERR2221140.contigs.RAST.CDS.241).
- L-alanyl-L-glutamine + H2O <=> L-alanine + L-glutamine in the cytosol. Hydrolysis of L-alanyl-L-glutamine (EC 3.4.11.23), encoded by ERR2221140.contigs.RAST.CDS.358 or (ERR2221140.contigs.RAST.CDS.796 or ERR2221140.contigs.RAST.CDS.241).
- L-alanyl-L-glutamate + H2O <=> L-alanine + L-glutamate in the cytosol. Hydrolysis of L-alanyl-L-glutamate (EC 3.4.11.23), encoded by ERR2221140.contigs.RAST.CDS.358 or (ERR2221140.contigs.RAST.CDS.241 or ERR2221140.contigs.RAST.CDS.796).
- L-alanylglycine + H2O <=> L-alanine + Glycine in the cytosol. Hydrolysis of L-alanylglycine (EC 3.4.11.23), encoded by ERR2221140.contigs.RAST.CDS.358 or (ERR2221140.contigs.RAST.CDS.796 or ERR2221140.contigs.RAST.CDS.241).
- L-alanyl-L-histidine + H2O <=> L-alanine + L-histidine in the cytosol. Hydrolysis of L-alanyl-L-histidine (EC 3.4.11.23), encoded by ERR2221140.contigs.RAST.CDS.358 or (ERR2221140.contigs.RAST.CDS.241 or ERR2221140.contigs.RAST.CDS.796).
- L-alanyl-L-leucine + H2O <=> L-alanine + L-leucine in the cytosol. Hydrolysis of L-alanyl-L-leucine (EC 3.4.11.23), encoded by ERR2221140.contigs.RAST.CDS.358 or (ERR2221140.contigs.RAST.CDS.796 or ERR2221140.contigs.RAST.CDS.241).
- L-alanyl-L-threonine + H2O <=> L-alanine + L-threonine in the cytosol. Hydrolysis of L-alanyl-L-threonine (EC 3.4.11.23), encoded by ERR2221140.contigs.RAST.CDS.358 or (ERR2221140.contigs.RAST.CDS.241 or ERR2221140.contigs.RAST.CDS.796).
- H2O + L-methionyl-L-alanine <=> L-alanine + L-methionine in the cytosol. Hydrolysis of L-methionyl-L-alanine (EC 3.4.11.23), encoded by ERR2221140.contigs.RAST.CDS.358 or (ERR2221140.contigs.RAST.CDS.796 or ERR2221140.contigs.RAST.CDS.241).
- Glycyl-L-methionine + H2O <=> Glycine + L-methionine in the cytosol. Hydrolysis of Glycyl-L-methionine (EC 3.4.11.23), encoded by ERR2221140.contigs.RAST.CDS.358 or (ERR2221140.contigs.RAST.CDS.796 or ERR2221140.contigs.RAST.CDS.241).
- Glycyl-L-asparagine + H2O <=> L-asparagine + Glycine in the cytosol. Hydrolysis of Glycyl-L-asparagine (EC 3.4.11.23), encoded by ERR2221140.contigs.RAST.CDS.358 or (ERR2221140.contigs.RAST.CDS.241 or ERR2221140.contigs.RAST.CDS.796).
- Glycyl-L-aspartate + H2O <=> L-aspartate + Glycine in the cytosol. Hydrolysis of Glycyl-L-aspartate (EC 3.4.11.23), encoded by ERR2221140.contigs.RAST.CDS.358 or (ERR2221140.contigs.RAST.CDS.796 or ERR2221140.contigs.RAST.CDS.241).
- Glycyl-L-glutamine + H2O <=> L-glutamine + Glycine in the cytosol. Hydrolysis of Glycyl-L-glutamine (EC 3.4.11.23), encoded by ERR2221140.contigs.RAST.CDS.358 or (ERR2221140.contigs.RAST.CDS.796 or ERR2221140.contigs.RAST.CDS.241).
- Glycyl-L-glutamate + H2O <=> L-glutamate + Glycine in the cytosol. Hydrolysis of Glycyl-L-glutamate (EC 3.4.11.23), encoded by ERR2221140.contigs.RAST.CDS.358 or (ERR2221140.contigs.RAST.CDS.796 or ERR2221140.contigs.RAST.CDS.241).
- Glycylleucine + H2O <=> Glycine + L-leucine in the cytosol. Hydrolysis of Glycylleucine (EC 3.4.11.2), encoded by ERR2221140.contigs.RAST.CDS.358 or (ERR2221140.contigs.RAST.CDS.796 or ERR2221140.contigs.RAST.CDS.241).
- Glycylphenylalanine + H2O <=> Glycine + L-phenylalanine in the cytosol. Hydrolysis of Glycylphenylalanine (EC 3.4.11.2), encoded by ERR2221140.contigs.RAST.CDS.358 or (ERR2221140.contigs.RAST.CDS.796 or ERR2221140.contigs.RAST.CDS.241).
- Glycylproline + H2O <=> Glycine + L-proline in the cytosol. Hydrolysis of Prolylglycine (EC 3.4.13.18), encoded by ERR2221140.contigs.RAST.CDS.358 or (ERR2221140.contigs.RAST.CDS.796 or ERR2221140.contigs.RAST.CDS.241).
- Glycyl-L-tyrosine + H2O <=> Glycine + L-tyrosine in the cytosol. Hydrolysis of Glycyl-L-tyrosine (EC 3.4.11.23), encoded by ERR2221140.contigs.RAST.CDS.358 or (ERR2221140.contigs.RAST.CDS.796 or ERR2221140.contigs.RAST.CDS.241).
- Gly-Cys + H2O => L-cysteine + Glycine in the cytosol. Gly-Cys aminopeptidase, encoded by ERR2221140.contigs.RAST.CDS.358 or (ERR2221140.contigs.RAST.CDS.796 or ERR2221140.contigs.RAST.CDS.241).

Genes: ERR2221140.contigs.RAST.CDS.358, ERR2221140.contigs.RAST.CDS.796, ERR2221140.contigs.RAST.CDS.241